# Folate transport and metabolism - Methylocystis parvus
KEGG pathway mpar04981
Organism: Methylocystis parvus (Prokaryotes > Bacteria > Alphaproteobacteria > Methylocystis)
Projected from a reference pathway through KEGG orthologs, so not all of it need apply to this organism.
Only part of this genome's gene assignments is listed here.
Class: Organismal Systems > Digestive system

## Genes
  F7D14_14150: dihydrofolate reductase [K00287; EC 1.5.1.3]
  metH (F7D14_06470): methionine synthase [K00548; EC 2.1.1.13]
  F7D14_14155: thymidylate synthase [K00560; EC 2.1.1.45]
  F7D14_07765: serine hydroxymethyltransferase [K00600; EC 2.1.2.1]
  F7D14_14935: serine hydroxymethyltransferase [K00600; EC 2.1.2.1]
  F7D14_19005: 5-formyltetrahydrofolate cyclo-ligase [K01934; EC 6.3.3.2]
